Cysteine biosynthesis in Orrella dioscoreae

Genome GCF_900089455.2 (Betaproteobacteria); 6 of 8 orthologous groups present.

- CysN, Sulfate adenylyltransferase large subunit (COG2895; EC 2.7.7.4): ODI_RS07820 (WP_067759596.1, 436 aa)
  sulfate + ATP + H(+) = adenosine 5'-phosphosulfate + diphosphate
- CysH, Phosphoadenylyl sulfate (PAPS) reductase (COG0175; EC 1.8.4.8): ODI_RS07810 (WP_098020871.1, 256 aa), ODI_RS07815 (WP_067759598.1, 302 aa)
  [thioredoxin]-disulfide + sulfite + adenosine 3',5'-bisphosphate + 2 H(+) = [thioredoxin]-dithiol + 3'-phosphoadenylyl sulfate
- CysJ, Sulfite reductase alpha subunit (flavoprotein) (COG0369; EC 1.8.1.2): ODI_RS15750 (WP_067753815.1, 1365 aa)
  hydrogen sulfide + 3 NADP(+) + 3 H2O = sulfite + 3 NADPH + 4 H(+)
- CysI, Sulfite reductase beta subunit (hemoprotein) (COG0155; EC 1.8.1.2): ODI_RS07910 (WP_067759568.1, 580 aa)
  hydrogen sulfide + 3 NADP(+) + 3 H2O = sulfite + 3 NADPH + 4 H(+)
- CysE, Serine acetyltransferase (COG1045; EC 2.3.1.30): ODI_RS11935 (WP_067750264.1, 315 aa), ODI_RS13495 (WP_067751906.1, 314 aa), ODI_RS14270 (WP_067751604.1, 196 aa)
  L-serine + acetyl-CoA = O-acetyl-L-serine + CoA
- CysK, Cysteine synthase (COG0031; EC 2.5.1.47): ODI_RS07755 (WP_067759623.1, 304 aa)
  O-acetyl-L-serine + hydrogen sulfide = L-cysteine + acetate
Not found in this genome: MET3 (COG2046), CysC (COG0529)
